EMBL GEMs Humibacter albus DSM 18994: Pentose phosphate pathway
Organism: Humibacter albus DSM 18994
10 reactions and 13 genes.
The model file names no subsystems; reactions are grouped by the subsystem or pathway that their identifiers have in BiGG, VMH, KEGG or MetaCyc, so a group may be only a fragment of its pathway.

reaction | equation | compartment | EC | gene rule | PMID
EDA: 2-dehydro-3-deoxy-phosphogluconate aldolase | 2-Dehydro-3-deoxy-D-gluconate 6-phosphate => Glyceraldehyde 3-phosphate + Pyruvate | cytosol | 4.1.2.55 | WP_022900363.1 or WP_022900814.1 | -
TALA: Transaldolase | Glyceraldehyde 3-phosphate + Sedoheptulose 7-phosphate <=> D-Erythrose 4-phosphate + D-Fructose 6-phosphate | cytosol | 2.2.1.2 | WP_022899350.1 | -
TKT2: Transketolase | D-Erythrose 4-phosphate + D-Xylulose 5-phosphate <=> D-Fructose 6-phosphate + Glyceraldehyde 3-phosphate | cytosol | 2.2.1.1 | WP_022899349.1 | -
TKT1: Transketolase | Alpha-D-Ribose 5-phosphate + D-Xylulose 5-phosphate <=> Glyceraldehyde 3-phosphate + Sedoheptulose 7-phosphate | cytosol | 2.2.1.1 | WP_022899349.1 | -
G6PBDH: Beta-D-Glucose-6-phosphate NADP+ 1-oxoreductase | NADP+ + Beta D glucose 6 phosphate => 6-phospho-D-glucono-1,5-lactone + H+ + NADPH | cytosol | 1.1.1.49 | WP_022899073.1 | -
G6PDH2r: Glucose 6-phosphate dehydrogenase | D-Glucose 6-phosphate + NADP+ <=> 6-phospho-D-glucono-1,5-lactone + H+ + NADPH | cytosol | 1.1.1.49 | WP_022899073.1 or WP_022899352.1 | -
PGL: 6-phosphogluconolactonase | 6-phospho-D-glucono-1,5-lactone + H2O => 6-Phospho-D-gluconate + H+ | cytosol | 3.1.1.31 | WP_022899354.1 or WP_022901216.1 | -
GND: Phosphogluconate dehydrogenase | 6-Phospho-D-gluconate + NADP+ => CO2 + NADPH + D-Ribulose 5-phosphate | cytosol | 1.1.1.44 | WP_022900515.1 or WP_022902078.1 | -
RPE: Ribulose 5-phosphate 3-epimerase | D-Ribulose 5-phosphate <=> D-Xylulose 5-phosphate | cytosol | 5.1.3.1 | WP_022899405.1 | -
RPI: Ribose-5-phosphate isomerase | Alpha-D-Ribose 5-phosphate <=> D-Ribulose 5-phosphate | cytosol | 5.3.1.6 | WP_022899669.1 or WP_022899943.1 | -